AGORA2 Proteus vulgaris 08MAS1600: genome-scale metabolic model of Proteus vulgaris 08MAS1600 (version 2.01)
AGORA2 reconstructs the metabolism of human-associated microbes: drafts from KBase/ModelSEED refined with the DEMETER pipeline (Heinken et al. 2023, PMID 36658342).

The model has 1490 reactions, 1286 metabolites and 702 genes. Metabolites by compartment: cytoplasm 1010, extracellular 138, periplasm 138.
Reactions are grouped by the subsystem they have in other AGORA2 strains.

Subsystems (reactions, genes):
- Transport, periplasmatic: 292, 0
- Glycerophospholipid metabolism: 184, 33
- Exchange/demand reaction: 147, 101
- Fatty acid synthesis: 119, 12
- Nucleotide interconversion: 63, 38
- Cell wall biosynthesis: 42, 19
- Lipopolysaccharide biosynthesis: 30, 22
- Glycolysis/gluconeogenesis: 28, 30
- Valine, leucine, and isoleucine metabolism: 25, 21
- Glycine, serine, alanine, and threonine metabolism: 25, 25
- Pentose phosphate pathway: 25, 27
- Folate metabolism: 23, 19
- Pyrimidine synthesis: 23, 19
- Ubiquinone and other terpenoid-quinone biosynthesis: 22, 14
- Citric acid cycle: 21, 21
- Arginine and proline metabolism: 21, 27
- Methionine and cysteine metabolism: 21, 19
- Pyruvate metabolism: 21, 30
- Respiration: 20, 18
- Peptide metabolism: 18, 7
- Terpenoid backbone biosynthesis: 15, 10
- NAD metabolism: 14, 12
- Vitamin B6 metabolism: 13, 9
- Aminosugar metabolism: 13, 14
- Purine synthesis: 13, 14
- Starch and sucrose metabolism: 13, 6
- Vitamin B2 metabolism: 12, 12
- Pyrimidine catabolism: 12, 8
- Purine catabolism: 11, 9
- Vitamin B12 metabolism: 11, 5
- CoA synthesis: 11, 11
- Histidine metabolism: 11, 9
- Tryptophan metabolism: 10, 9
- Fatty acid oxidation: 10, 6
- Phenylalanine metabolism: 10, 14
- Alanine and aspartate metabolism: 9, 11
- Glutamate metabolism: 9, 10
- Heme synthesis: 9, 8
- Lysine metabolism: 9, 8
- Thiamine metabolism: 8, 8
- Glutathione metabolism: 7, 11
- Urea cycle: 6, 8
- Glyoxylate and dicarboxylate metabolism: 6, 11
- Galactose metabolism: 6, 7
- Propanoate metabolism: 5, 9
- Biotin metabolism: 5, 9
- Sulfur metabolism: 5, 7
- Unassigned: 5, 4
- Beta-alanine metabolism: 4, 2
- Nucleotide salvage pathway: 4, 4
- Cholesterol metabolism: 4, 3
- Butanoate metabolism: 3, 5
- Pentose and glucuronate interconversions: 3, 3
- Fructose and mannose metabolism: 3, 3
- Inositol phosphate metabolism: 3, 1
- Tyrosine metabolism: 3, 5
- ROS detoxification: 3, 5
- Others: 2, 2
- Nucleotide sugar metabolism: 2, 2
- tRNA Charging: 2, 2
- Drug metabolism: 2, 0
- Nitrogen metabolism: 2, 1
- Plant polysaccharide degradation: 2, 2
- Benzoate degradation: 1, 1
- Carbon fixation pathways in prokaryotes: 1, 2
- Aminobenzoate degradation: 1, 3
- Tetrahydrobiopterin metabolism: 1, 1
- Miscellaneous: 1, 1
- Squalene and cholesterol synthesis: 1, 1
- Oxidative phosphorylation: 1, 1
- Lipoate metabolism: 1, 2
- Selenoamino acid metabolism: 1, 1
- Reactions with no subsystem: 1, 0